Organism: Eucalyptus grandis
Source: MapMan bin assignment (MapMan 3, Phytozome 201)

Genes assigned to this bin (1):
- tryptamine

MapMan bin: secondary metabolism > amino acid derivatives
Identifier: 16.20.1004
Parent bin: secondary metabolism > amino acid derivatives
